(R)-pantothenate biosynthesis in Flammeovirga pectinis

Class: Cofactor biosynthesis. Proteins placed by automatic annotation (unreviewed entries).

Sub-pathway: (R)-pantoate from 3-methyl-2-oxobutanoate
Step 1 of 2: 3-methyl-2-oxobutanoate hydroxymethyltransferase (EC 2.1.2.11). Genes: panB (EI427_18460, A0A3Q9FPE8)
  (6R)-5,10-methylene-5,6,7,8-tetrahydrofolate + 3-methyl-2-oxobutanoate + H2O = 2-dehydropantoate + (6S)-5,6,7,8-tetrahydrofolate [RHEA:11824]
Step 2 of 2: 2-dehydropantoate 2-reductase (EC 1.1.1.169). Genes: EI427_18035 (A0A3S9P785)
  (R)-pantoate + NADP(+) = 2-dehydropantoate + NADPH + H(+) [RHEA:16233]

Sub-pathway: beta-alanine from L-aspartate
Step 1 of 1: aspartate 1-decarboxylase (EC 4.1.1.11). Genes: panD (EI427_10085, A0A3Q9FLS9)
  L-aspartate + H(+) = beta-alanine + CO2 [RHEA:19497]

Sub-pathway: (R)-pantothenate from (R)-pantoate and beta-alanine
Step 1 of 1: pantoate--beta-alanine ligase (AMP-forming) (EC 6.3.2.1). Genes: panC (EI427_08895, A0A3S9P2F6)
  (R)-pantoate + beta-alanine + ATP = (R)-pantothenate + AMP + diphosphate + H(+) [RHEA:10912]
